Valine, leucine and isoleucine degradation in Pontibacter ummariensis NKM1
Subsystem of EMBL GEMs Pontibacter ummariensis NKM1, a genome-scale metabolic model of Pontibacter ummariensis NKM1. It holds 4 reactions and 2 genes.
The model file names no subsystems; reactions are grouped by the subsystem or pathway that their identifiers have in BiGG, VMH, KEGG or MetaCyc, so a group may be only a fragment of its pathway.

reaction | equation | compartment | EC | gene rule | PMID
ECOAH12: 3-hydroxyacyl-CoA dehydratase (3-hydroxyisobutyryl-CoA) (mitochondria) | H2O + 2-Methylprop-2-enoyl-CoA → (S)-3-Hydroxyisobutyryl-CoA | cytosol | 4.2.1.17 | - | -
ECOAH9ir: 2 Methylprop 2 enoyl CoA  2 Methylbut 2 enoyl CoA | H2O + Trans-2-Methylbut-2-enoyl-CoA ⇌ (S)-3-Hydroxy-2-methylbutyryl-CoA | cytosol | 4.2.1.17 | - | -
HACD9: 3 hydroxyacyl CoA dehydrogenase  2 Methylacetoacetyl CoA | NAD+ + (S)-3-Hydroxy-2-methylbutyryl-CoA ⇌ H+ + NADH + 2-Methyl-3-acetoacetyl-CoA | cytosol | 1.1.1.35 | WP_089320926.1 | -
MACCOAT: 2-Methylacetyl-CoA thiolase | CoA + 2-Methyl-3-acetoacetyl-CoA → Acetyl-CoA + Propanoyl-CoA | cytosol | 2.3.1.9 | WP_089320928.1 | -